Organism: Brassica rapa
Source: MapMan bin assignment (PLAZA 5.0)

Genes assigned to this bin (2):
- BraA01t03847Z
- BraA05t22152Z

MapMan bin: Photosynthesis > photophosphorylation > chlororespiration > NADH dehydrogenase-like (NDH) complex > subcomplex B > component PnsB3/NDF4
Identifier: 1.1.8.1.3.3
Parent bin: Photosynthesis > photophosphorylation > chlororespiration > NADH dehydrogenase-like (NDH) complex > subcomplex B
